Organism: Thermopolyspora flexuosa. Proteins placed by automatic annotation (unreviewed entries).

Sub-pathway: (S)-malate from isocitrate
Step 2 of 2: malate synthase (EC 2.3.3.9). Genes: FHX40_3067 (A0A543J0I4)
  glyoxylate + acetyl-CoA + H2O = (S)-malate + CoA + H(+) [RHEA:18181]

Pathway: glyoxylate cycle (carbohydrate metabolism) in Thermopolyspora flexuosa.
